UDP-alpha-D-glucuronate biosynthesis in Micromonospora jinlongensis

Class: Nucleotide-sugar biosynthesis. Proteins placed by automatic annotation (unreviewed entries).

Sub-pathway: UDP-alpha-D-glucuronate from UDP-alpha-D-glucose
Step 1 of 1: UDP-glucose 6-dehydrogenase (EC 1.1.1.22). Genes: HNR22_004775 (A0A7Y9X500)
  UDP-alpha-D-glucose + 2 NAD(+) + H2O = UDP-alpha-D-glucuronate + 2 NADH + 3 H(+) [RHEA:23596]
